Organism: Anthoceros agrestis
Source: MapMan bin assignment (PLAZA 5.0)

Genes assigned to this bin (3):
- AagrBONN_evm.TU.Sc2ySwM_117.3801
- AagrBONN_evm.TU.Sc2ySwM_117.3802
- AagrBONN_evm.TU.Sc2ySwM_368.1836

MapMan bin: Coenzyme metabolism > NAD/NADP biosynthesis > de-novo pathway > quinolinate phosphoribosyl transferase
Identifier: 7.9.1.3
Parent bin: Coenzyme metabolism > NAD/NADP biosynthesis > de-novo pathway
